3-deoxy-D-manno-octulosonate biosynthesis in Pseudoalteromonas espejiana

Class: Carbohydrate biosynthesis. Proteins placed by automatic annotation (unreviewed entries).

Sub-pathway: 3-deoxy-D-manno-octulosonate from D-ribulose 5-phosphate
Step 2 of 3: 3-deoxy-8-phosphooctulonate synthase (EC 2.5.1.55). Genes: kdsA (PES01_31970, A0A510XZ77)
  D-arabinose 5-phosphate + phosphoenolpyruvate + H2O = 3-deoxy-alpha-D-manno-2-octulosonate-8-phosphate + phosphate [RHEA:14053]
